Organism: Streptomyces cyaneogriseus subsp. noncyanogenus. Proteins placed by automatic annotation (unreviewed entries).

Sub-pathway: 2,5-dioxopentanoate from D-glucarate
Step 2 of 2: 5-dehydro-4-deoxyglucarate dehydratase (EC 4.2.1.41). Genes: TU94_08065 (A0A0C5G037), TU94_30735 (A0A0C5GKY1)
  5-dehydro-4-deoxy-D-glucarate + H(+) = 2,5-dioxopentanoate + CO2 + H2O [RHEA:24608]

Pathway: D-glucarate degradation (carbohydrate acid metabolism) in Streptomyces cyaneogriseus subsp. noncyanogenus.
